Organism: Porphyromonas gingivalis W83. Proteins placed by automatic annotation (unreviewed entries).

Sub-pathway: 7,8-diaminononanoate from 8-amino-7-oxononanoate (SAM route)
Step 1 of 1: adenosylmethionine--8-amino-7-oxononanoate transaminase (EC 2.6.1.62). Genes: bioA (PG_2080, Q7MT98)
  (8S)-8-amino-7-oxononanoate + S-adenosyl-L-methionine = S-adenosyl-4-methylsulfanyl-2-oxobutanoate + (7R,8S)-7,8-diammoniononanoate [RHEA:16861]

Sub-pathway: biotin from 7,8-diaminononanoate
Step 1 of 2: dethiobiotin synthase (EC 6.3.3.3). Genes: bioD (PG_2053, Q7MTB8)
  (7R,8S)-7,8-diammoniononanoate + CO2 + ATP = (4R,5S)-dethiobiotin + ADP + phosphate + 3 H(+) [RHEA:15805]
  (7R,8S)-8-amino-7-(carboxyamino)nonanoate + ATP = (4R,5S)-dethiobiotin + ADP + phosphate + H(+) [RHEA:63684]

Pathway: biotin biosynthesis (cofactor biosynthesis) in Porphyromonas gingivalis W83.
